IMP biosynthesis via salvage pathway in Cellulosilyticum lentocellum DSM 5427

Class: Purine metabolism. Proteins placed by automatic annotation (unreviewed entries).

Sub-pathway: IMP from hypoxanthine
Step 1 of 1: hypoxanthine phosphoribosyltransferase (EC 2.4.2.8). Genes: Clole_1905 (F2JP11), Clole_3383 (F2JR92)
  IMP + diphosphate = hypoxanthine + 5-phospho-alpha-D-ribose 1-diphosphate [RHEA:17973]
  GMP + diphosphate = guanine + 5-phospho-alpha-D-ribose 1-diphosphate [RHEA:25424]
